# O-Antigen nucleotide sugar biosynthesis - Buttiauxella sp. 3AFRM03
KEGG pathway buf00541
Organism: Buttiauxella sp. 3AFRM03 (Prokaryotes > Bacteria > Enterobacteria > Buttiauxella)
Derived from the reference map by orthology, which does not show that the pathway is active here.
Class: Metabolism > Glycan biosynthesis and metabolism

The O-antigen is a repetitive glycan polymer with a repeat unit of two to six sugar residues, and comprises the outermost and immunogenic domain of the lipopolysaccharide (map00540). Most of the sugar residues are derived from nucleotide sugars and the genes for their biosynthesis seem to be well conserved among Gram-negative bacterial species. They include UDP-sugars synthesized from Glc-1P via UDP-Glc or from GlcNAc-1P via UDP-GlcNAc, GDP-sugars synthesized from Fru-6P via GDP-Man, and dTDP-sugars and CDP-sugars synthesized from Glc-1P via dTDP-Glc and CDP-Glc, respectively. CMP-sugars are also synthesized from UDP-GlcNAc. The O-antigen nucleotide sugar biosynthesis genes often form gene clusters with glycosyltransferase genes and other processing genes such as for translocation and polymerization.

Und-P-alpha-L-Ara4N biosynthesis, UDP-Glc => UDP-L-Ara4FN => Und-P-alpha-L-Ara4N (module M00761, complete in this genome)
(1) UDP-glucose => UDP-glucuronate. UDP-glucose + H2O + 2 NAD+ <=> UDP-glucuronate + 2 NADH + 2 H+ (R00286, EC 1.1.1.22). Catalysed by UDPglucose 6-dehydrogenase: D8682_26040.
(2) UDP-glucuronate => UDP-L-Ara4O. UDP-glucuronate + NAD+ <=> UDP-L-Ara4O + CO2 + NADH + H+ (R07658, EC 1.1.1.305). Catalysed by UDP-4-amino-4-deoxy-L-arabinose formyltransferase / UDP-glucuronic acid dehydrogenase (UDP-4-keto-hexauronic acid decarboxylating): arnA (D8682_04200).
(3) UDP-L-Ara4O => UDP-L-Ara4N. UDP-L-Ara4O + L-Glutamate <=> UDP-L-Ara4N + 2-Oxoglutarate (R07659, EC 2.6.1.87). Catalysed by UDP-4-amino-4-deoxy-L-arabinose-oxoglutarate aminotransferase: D8682_04210.
(4) UDP-L-Ara4N => UDP-L-Ara4FN. 10-Formyltetrahydrofolate + UDP-L-Ara4N <=> Tetrahydrofolate + UDP-L-Ara4FN (R07660, EC 2.1.2.13). Catalysed by UDP-4-amino-4-deoxy-L-arabinose formyltransferase / UDP-glucuronic acid dehydrogenase (UDP-4-keto-hexauronic acid decarboxylating): arnA.
(5) UDP-L-Ara4FN => Undecaprenyl phosphate alpha-L-Ara4FN. UDP-L-Ara4FN + di-trans,poly-cis-Undecaprenyl phosphate <=> Undecaprenyl phosphate alpha-L-Ara4FN + UDP (R07661, EC 2.4.2.53). Catalysed by undecaprenyl-phosphate 4-deoxy-4-formamido-L-arabinose transferase: D8682_04205.
(6) Undecaprenyl phosphate alpha-L-Ara4FN => Undecaprenyl phosphate alpha-L-Ara4N. Undecaprenyl phosphate alpha-L-Ara4FN + H2O <=> Undecaprenyl phosphate alpha-L-Ara4N + Formate (R07662, EC 3.5.1.-). Catalysed by undecaprenyl phosphate-alpha-L-ara4FN deformylase: D8682_04195.

ADP-LDmanHep biosynthesis, sedoheptulose-7P => ADP-LDmanHep (module M00064, complete in this genome)
(1) Sedoheptulose 7-phosphate <=> D-glycero-beta-D-manno-Heptose 7-phosphate (R05645, EC 5.3.1.28). Catalysed by D-sedoheptulose 7-phosphate isomerase: D8682_10805.
(2) D-glycero-beta-D-manno-Heptose 7-phosphate => D-glycero-beta-D-manno-Heptose 1,7-bisphosphate. ATP + D-glycero-beta-D-manno-Heptose 7-phosphate <=> ADP + D-glycero-beta-D-manno-Heptose 1,7-bisphosphate (R05646, EC 2.7.1.167). Catalysed by D-beta-D-heptose 7-phosphate kinase / D-beta-D-heptose 1-phosphate adenosyltransferase: hldE (D8682_12055).
(3) D-glycero-beta-D-manno-Heptose 1,7-bisphosphate => D-glycero-beta-D-manno-Heptose 1-phosphate. D-glycero-beta-D-manno-Heptose 1,7-bisphosphate + H2O <=> D-glycero-beta-D-manno-Heptose 1-phosphate + Orthophosphate (R05647, EC 3.1.3.82). Catalysed by D-glycero-D-manno-heptose 1,7-bisphosphate phosphatase: D8682_10965.
(4) D-glycero-beta-D-manno-Heptose 1-phosphate => ADP-D-glycero-beta-D-manno-heptose. ATP + D-glycero-beta-D-manno-Heptose 1-phosphate <=> Diphosphate + ADP-D-glycero-beta-D-manno-heptose (R05644, EC 2.7.7.70). Catalysed by D-beta-D-heptose 7-phosphate kinase / D-beta-D-heptose 1-phosphate adenosyltransferase: hldE.
(5) ADP-D-glycero-beta-D-manno-heptose <=> ADP-L-glycero-beta-D-manno-heptose (R05176, EC 5.1.3.20). Catalysed by ADP-L-glycero-D-manno-heptose 6-epimerase: D8682_15145.

CMP-KDO biosynthesis, ribulose-5P => CMP-KDO (module M00063, complete in this genome)
(1) D-Ribulose 5-phosphate <=> D-Arabinose 5-phosphate. D-Arabinose 5-phosphate <=> D-Ribulose 5-phosphate (R01530, EC 5.3.1.13). Catalysed by arabinose-5-phosphate isomerase: kdsD (D8682_18015).
(2) D-Arabinose 5-phosphate => 3-Deoxy-D-manno-octulosonate 8-phosphate. 3-Deoxy-D-manno-octulosonate 8-phosphate + Orthophosphate <=> Phosphoenolpyruvate + D-Arabinose 5-phosphate + H2O (R03254, EC 2.5.1.55). Catalysed by 2-dehydro-3-deoxyphosphooctonate aldolase (KDO 8-P synthase): D8682_25925.
(3) 3-Deoxy-D-manno-octulosonate 8-phosphate => 3-Deoxy-D-manno-octulosonate. 3-Deoxy-D-manno-octulosonate 8-phosphate + H2O <=> 3-Deoxy-D-manno-octulosonate + Orthophosphate (R03350, EC 3.1.3.45). Catalysed by 3-deoxy-D-manno-octulosonate 8-phosphate phosphatase (KDO 8-P phosphatase): kdsC (D8682_18010).
(4) 3-Deoxy-D-manno-octulosonate => CMP-3-deoxy-D-manno-octulosonate. CTP + 3-Deoxy-D-manno-octulosonate <=> Diphosphate + CMP-3-deoxy-D-manno-octulosonate (R03351, EC 2.7.7.38). Catalysed by 3-deoxy-manno-octulosonate cytidylyltransferase (CMP-KDO synthetase): D8682_07570.

dTDP-L-Rha biosynthesis, Glc-1P => dTDP-L-Rha (module M00793, complete in this genome)
(1) D-Glucose 1-phosphate => dTDP-glucose. dTTP + D-Glucose 1-phosphate <=> Diphosphate + dTDP-glucose (R02328, EC 2.7.7.24). Catalysed by glucose-1-phosphate thymidylyltransferase: rfbA (D8682_24015).
(2) dTDP-glucose => dTDP-4-oxo-6-deoxy-D-glucose. dTDP-glucose <=> dTDP-4-oxo-6-deoxy-D-glucose + H2O (R06513, EC 4.2.1.46). Catalysed by dTDP-glucose 4,6-dehydratase: rfbB (D8682_24005).
(3) dTDP-4-oxo-6-deoxy-D-glucose <=> dTDP-4-dehydro-beta-L-rhamnose (R06514, EC 5.1.3.13). Catalysed by dTDP-4-dehydrorhamnose 3,5-epimerase: rfbC (D8682_24020).
(4) dTDP-4-dehydro-beta-L-rhamnose => dTDP-L-rhamnose. dTDP-L-rhamnose + NADP+ <=> dTDP-4-dehydro-beta-L-rhamnose + NADPH + H+ (R02777, EC 1.1.1.133). Catalysed by dTDP-4-dehydrorhamnose reductase: D8682_24010.

dTDP-D-Fuc4NAc biosynthesis, Glc-1P => dTDP-D-Fuc4NAc (module M01025, complete in this genome)
(1) D-Glucose 1-phosphate => dTDP-glucose. Reaction R02328 (rfbA), as in step 1 of module M00793.
(2) dTDP-glucose => dTDP-4-oxo-6-deoxy-D-glucose. Reaction R06513 (rfbB), as in step 2 of module M00793.
(3) dTDP-4-oxo-6-deoxy-D-glucose => dTDP-4-amino-4,6-dideoxy-D-galactose. dTDP-4-amino-4,6-dideoxy-D-galactose + 2-Oxoglutarate <=> dTDP-4-oxo-6-deoxy-D-glucose + L-Glutamate (R04438, EC 2.6.1.59). Catalysed by dTDP-4-amino-4,6-dideoxygalactose transaminase: D8682_14685.
(4) dTDP-4-amino-4,6-dideoxy-D-galactose => dTDP-4-acetamido-4,6-dideoxy-alpha-D-galactose. Acetyl-CoA + dTDP-4-amino-4,6-dideoxy-D-galactose <=> CoA + dTDP-4-acetamido-4,6-dideoxy-alpha-D-galactose (R10142, EC 2.3.1.210). Catalysed by dTDP-4-amino-4,6-dideoxy-D-galactose acyltransferase: D8682_14690.

GDP-L-Fuc biosynthesis, GDP-Man => GDP-L-Fuc (module M01016, complete in this genome)
(1) GDP-mannose => GDP-4-dehydro-6-deoxy-D-mannose. GDP-mannose <=> GDP-4-dehydro-6-deoxy-D-mannose + H2O (R00888, EC 4.2.1.47). Catalysed by GDPmannose 4,6-dehydratase: gmd (D8682_23945).
(2) GDP-4-dehydro-6-deoxy-D-mannose => GDP-L-fucose. GDP-L-fucose + NADP+ <=> GDP-4-dehydro-6-deoxy-D-mannose + NADPH + H+ (R05692, EC 1.1.1.271). Catalysed by GDP-L-fucose synthase: D8682_23950.

UDP-ManNAcA biosynthesis, UDP-GlcNAc => UDP-ManNAcA (module M01014, complete in this genome)
(1) UDP-N-acetyl-alpha-D-glucosamine <=> UDP-N-acetyl-D-mannosamine (R00420, EC 5.1.3.14). Catalysed by UDP-N-acetylglucosamine 2-epimerase (non-hydrolysing): D8682_14700.
(2) UDP-N-acetyl-D-mannosamine => UDP-N-acetyl-D-mannosaminouronate. UDP-N-acetyl-D-mannosamine + 2 NAD+ + H2O <=> UDP-N-acetyl-D-mannosaminouronate + 2 NADH + 2 H+ (R03317, EC 1.1.1.336). Catalysed by UDP-N-acetyl-D-mannosaminuronic acid dehydrogenase: D8682_14695.

CDP-Tyv biosynthesis, Glc-1P => CDP-Par => CDP-Tyv (module M01029, partly present)
(1) D-Glucose 1-phosphate <=> CDP-glucose. CTP + D-Glucose 1-phosphate <=> Diphosphate + CDP-glucose (R00956, EC 2.7.7.33). Catalysed by glucose-1-phosphate cytidylyltransferase: rfbF (D8682_24030).
(2) CDP-glucose => CDP-4-dehydro-6-deoxy-D-glucose. Reaction R02426. No gene is listed for this step.
(3) CDP-4-dehydro-6-deoxy-D-glucose => CDP-4-dehydro-3,6-dideoxy-D-glucose. CDP-4-dehydro-3,6-dideoxy-D-glucose + NAD+ + H2O <=> CDP-4-dehydro-6-deoxy-D-glucose + NADH + H+ (R03391, EC 1.17.1.1). Catalysed by CDP-4-dehydro-6-deoxyglucose reductase, E3: D8682_24025; CDP-4-dehydro-6-deoxyglucose reductase, E1: rfbH (D8682_24040). Alternatively: CDP-4-dehydro-3,6-dideoxy-D-glucose + NADP+ + H2O <=> CDP-4-dehydro-6-deoxy-D-glucose + NADPH + H+ (R03392, EC 1.17.1.1). Catalysed by CDP-4-dehydro-6-deoxyglucose reductase, E3: D8682_24025; CDP-4-dehydro-6-deoxyglucose reductase, E1: rfbH.
(4) CDP-4-dehydro-3,6-dideoxy-D-glucose => CDP-3,6-dideoxy-D-glucose. CDP-3,6-dideoxy-D-glucose + NADP+ <=> CDP-4-dehydro-3,6-dideoxy-D-glucose + NADPH + H+ (R04265, EC 1.1.1.342). Catalysed by CDP-paratose synthetase: D8682_24050.
(5) CDP-3,6-dideoxy-D-glucose <=> CDP-3,6-dideoxy-D-mannose. Reaction R04266. No gene is listed for this step.

GDP-DDmanHep biosynthesis, sedoheptulose-7P => GDP-DDmanHep (module M01028, partly present)
(1) Sedoheptulose 7-phosphate <=> D-glycero-alpha-D-manno-Heptose 7-phosphate (R09769, EC 5.3.1.28). Catalysed by D-sedoheptulose 7-phosphate isomerase: D8682_10805.
(2) D-glycero-alpha-D-manno-Heptose 7-phosphate => D-glycero-alpha-D-manno-Heptose 1,7-bisphosphate. Reaction R09770. No gene is listed for this step.
(3) D-glycero-alpha-D-manno-Heptose 1,7-bisphosphate => D-glycero-alpha-D-manno-Heptose 1-phosphate. D-glycero-alpha-D-manno-Heptose 1,7-bisphosphate + H2O <=> D-glycero-alpha-D-manno-Heptose 1-phosphate + Orthophosphate (R09771, EC 3.1.3.83). Catalysed by D-glycero-D-manno-heptose 1,7-bisphosphate phosphatase: D8682_10965.
(4) D-glycero-alpha-D-manno-Heptose 1-phosphate => GDP-D-glycero-alpha-D-manno-heptose. Reaction R09772. No gene is listed for this step.

Further reactions
- N-Acetyl-D-mannosamine => N-Acetyl-D-mannosamine 6-phosphate. ATP + N-Acetyl-D-mannosamine <=> ADP + N-Acetyl-D-mannosamine 6-phosphate (R02705, EC 2.7.1.60). Catalysed by N-acylmannosamine kinase: D8682_17930.
- D-Mannose 1-phosphate <=> GDP-mannose. GTP + D-Mannose 1-phosphate <=> Diphosphate + GDP-mannose (R00885, EC 2.7.7.13). Catalysed by mannose-1-phosphate guanylyltransferase: D8682_23965, D8682_24085.
- N-Acetylneuraminate => N-Acetyl-D-mannosamine. N-Acetylneuraminate <=> N-Acetyl-D-mannosamine + Pyruvate (R01811, EC 4.1.3.3). Catalysed by N-acetylneuraminate lyase: nanA (D8682_17915).
- D-Glucose 1-phosphate <=> UDP-glucose. UTP + D-Glucose 1-phosphate <=> Diphosphate + UDP-glucose (R00289, EC 2.7.7.9). Catalysed by UTP--glucose-1-phosphate uridylyltransferase: galF (D8682_24000), galU (D8682_26035).
- N-Acetyl-alpha-D-glucosamine 1-phosphate => UDP-N-acetyl-alpha-D-glucosamine. UTP + N-Acetyl-alpha-D-glucosamine 1-phosphate <=> Diphosphate + UDP-N-acetyl-alpha-D-glucosamine (R00416, EC 2.7.7.23). Catalysed by bifunctional UDP-N-acetylglucosamine pyrophosphorylase / glucosamine-1-phosphate N-acetyltransferase: glmU (D8682_15555).

Compounds on the reference map, across all species
UDP-glucose; UDP-N-acetyl-alpha-D-glucosamine; UDP-alpha-D-galactose; D-Fructose 6-phosphate; GDP-mannose; D-Glucose 1-phosphate; CMP-N-acetylneuraminate; UDP-glucuronate; UDP-N-acetyl-D-galactosamine; N-Acetylneuraminate; D-Mannose 6-phosphate; GDP-L-fucose; CDP-glucose; UDP-D-galacturonate; D-Mannose 1-phosphate; N-Acetyl-D-mannosamine; dTDP-4-dehydro-beta-L-rhamnose; dTDP-glucose; UDP-N-acetyl-D-mannosamine; CDP-4-dehydro-6-deoxy-D-glucose; GDP-4-dehydro-6-deoxy-D-mannose; CDP-abequose; UDP-L-iduronate; GDP-6-deoxy-D-talose; GDP-6-deoxy-D-mannose; dTDP-6-deoxy-beta-L-talose; dTDP-L-rhamnose; CDP-3,6-dideoxy-D-glucose; CDP-3,6-dideoxy-D-mannose; UDP-alpha-D-galactofuranose; dTDP-4-amino-4,6-dideoxy-D-glucose; CDP-4-dehydro-3,6-dideoxy-D-glucose; dTDP-4-amino-4,6-dideoxy-D-galactose; N-Acetyl-alpha-D-glucosamine 1-phosphate; UDP-N-acetyl-2-amino-2-deoxy-D-glucuronate; UDP-2-acetamido-4-dehydro-2,6-dideoxyglucose; UDP-2-acetamido-4-amino-2,4,6-trideoxy-alpha-D-glucose; dTDP-4-acetamido-4,6-dideoxy-D-glucose; UDP-N-acetyl-D-mannosaminouronate; dTDP-D-fucose; dTDP-4-oxo-6-deoxy-D-glucose; dTDP-3-oxo-6-deoxy-D-glucose; dTDP-3-amino-3,6-dideoxy-D-glucose; UDP-N-acetyl-D-galactosaminuronic acid; CDP-4-dehydro-3,6-dideoxy-D-glucose epimer; CDP-ascarylose; UDP-2,3-diacetamido-2,3-dideoxy-alpha-D-glucuronate; UDP-2,3-diacetamido-2,3-dideoxy-alpha-D-mannuronate; UDP-2-acetamido-2,6-dideoxy-beta-L-arabino-hexos-4-ulose; dTDP-3-amino-3,6-dideoxy-alpha-D-galactopyranose; dTDP-3-dehydro-6-deoxy-alpha-D-galactopyranose; UDP-4-amino-4,6-dideoxy-N-acetyl-beta-L-altrosamine; UDP-2,4-bis(acetamido)-2,4,6-trideoxy-beta-L-altropyranose; 2,4-Bis(acetamido)-2,4,6-trideoxy-beta-L-altropyranose; Pseudaminic acid; CMP-pseudaminic acid; dTDP-3-acetamido-3,6-dideoxy-alpha-D-galactopyranose; UDP-2-acetamido-3-amino-2,3-dideoxy-alpha-D-glucuronate; UDP-2-acetamido-2-deoxy-alpha-D-ribo-hex-3-uluronate; dTDP-4-acetamido-4,6-dideoxy-alpha-D-galactose; GDP-4-dehydro-3,6-dideoxy-alpha-D-mannose; GDP-beta-L-colitose; GDP-4-amino-4,6-dideoxy-alpha-D-mannose; GDP-4-acetamido-4,6-dideoxy-alpha-D-mannose; dTDP-alpha-D-fucofuranose; UDP-2-acetamido-2,6-dideoxy-beta-L-talose; UDP-2-acetamido-2,6-dideoxy-beta-L-lyxo-4-hexulose; UDP-N-acetyl-beta-L-fucosamine; UDP-2-acetamido-2-deoxy-alpha-D-galacturonamide; UDP-2,3-dideoxy-2-acetamido-3-acetamidino-alpha-D-mannuronic acid; UDP-2-acetamido-4-(D-alanylamino)-2,4,6-trideoxy-alpha-D-glucopyranose; UDP-2-acetamido-4-(D-alanylamino)-2,4,6-trideoxy-alpha-D-mannopyranose; 2-Acetamido-4-(D-alanylamino)-2,4,6-trideoxy-D-mannopyranose; 5-N-Acetyl-7-N-(D-alanyl)-legionaminic acid; CMP-5-N-acetyl-7-N-(D-alanyl)-legionaminic acid; UDP-2,4-diacetamido-2,4,6-trideoxy-beta-L-idose; UDP-2,4-diacetamido-2,4,6-trideoxy-beta-L-gulose; 2,4-Diacetamido-2,4,6-trideoxy-beta-L-gulose; 5,7-Diacetamido-3,5,7,9-tetradeoxy-L-glycero-D-galacto-non-2-ulosonic acid; CMP-5,7-diacetamido-3,5,7,9-tetradeoxy-L-glycero-D-galacto-non-2-ulosonic acid; dTDP-3-acetamido-3,6-dideoxy-alpha-D-glucose; UDP-2-acetamido-2,6-dideoxy-beta-L-mannose; UDP-2-acetamido-2,6-dideoxy-beta-L-glucose; UDP-2-acetamido-2,6-dideoxy-alpha-D-galactose; UDP-2-acetamido-2,6-dideoxy-alpha-D-glucose; UDP-2,6-dideoxy-2-acetamidino-beta-L-galactose; UDP-4-amino-4,6-dideoxy-N-acetyl-beta-L-idosamine; GDP-N-formyl-alpha-D-perosamine; UDP-2-acetamido-4-amino-2,4,6-trideoxy-D-galactose; UDP-2-acetamido-2-deoxy-L-altruronic acid

Modules complete in this genome
- CMP-KDO biosynthesis, ribulose-5P => CMP-KDO (M00063)
- ADP-LDmanHep biosynthesis, sedoheptulose-7P => ADP-LDmanHep (M00064)
- Und-P-alpha-L-Ara4N biosynthesis, UDP-Glc => UDP-L-Ara4FN => Und-P-alpha-L-Ara4N (M00761)
- dTDP-L-Rha biosynthesis, Glc-1P => dTDP-L-Rha (M00793)
- GDP-L-Fuc biosynthesis, GDP-Man => GDP-L-Fuc (M01016)
- UDP-ManNAcA biosynthesis, UDP-GlcNAc => UDP-ManNAcA (M01014)
- dTDP-D-Fuc4NAc biosynthesis, Glc-1P => dTDP-D-Fuc4NAc (M01025)

Related pathways
- Amino sugar and nucleotide sugar metabolism
